L-isoleucine biosynthesis in Bradyrhizobium amphicarpaeae

Class: Amino-acid biosynthesis. Proteins placed by automatic annotation (unreviewed entries).

Sub-pathway: 2-oxobutanoate from pyruvate
Step 1 of 3: (R)-citramalate synthase (EC 2.3.3.21). Genes: CIT40_11760 (A0A2U8PS78)
  pyruvate + acetyl-CoA + H2O = (3R)-citramalate + CoA + H(+) [RHEA:19045]

Sub-pathway: L-isoleucine from 2-oxobutanoate
Step 1 of 4: acetolactate synthase (EC 2.2.1.6). Genes: CIT40_24360 (A0A2U8PYS0), CIT40_24355 (A0A2U8PZ03)
  2 pyruvate + H(+) = (2S)-2-acetolactate + CO2 [RHEA:25249]
Step 2 of 4: ketol-acid reductoisomerase (NADP(+)) (EC 1.1.1.86); ketol-acid reductoisomerase [NAD(P)(+)] (EC 1.1.1.383). Genes: ilvC (CIT40_24335, A0A2U8PYH5)
  (2R)-2,3-dihydroxy-3-methylbutanoate + NADP(+) = (2S)-2-acetolactate + NADPH + H(+) [RHEA:22068]
  (2R,3R)-2,3-dihydroxy-3-methylpentanoate + NADP(+) = (S)-2-ethyl-2-hydroxy-3-oxobutanoate + NADPH + H(+) [RHEA:13493]
Step 3 of 4: dihydroxy-acid dehydratase (EC 4.2.1.9). Genes: ilvD (CIT40_16290, A0A2U8PUF3)
  (2R)-2,3-dihydroxy-3-methylbutanoate = 3-methyl-2-oxobutanoate + H2O [RHEA:24809]
  (2R,3R)-2,3-dihydroxy-3-methylpentanoate = (S)-3-methyl-2-oxopentanoate + H2O [RHEA:27694]
Step 3 of 4: dihydroxy-acid dehydratase (EC 4.2.1.9). Genes: ilvD (CIT40_15450, A0A2U8PU08), ilvD (CIT40_22440, A0A2U8PXL5)
  (2R,3R)-2,3-dihydroxy-3-methylpentanoate = (S)-3-methyl-2-oxopentanoate + H2O [RHEA:27694]
  (2R)-2,3-dihydroxy-3-methylbutanoate = 3-methyl-2-oxobutanoate + H2O [RHEA:24809]
Step 4 of 4: branched-chain-amino-acid transaminase (EC 2.6.1.42). Genes: CIT40_04170 (A0A2U8PNB1)
  L-valine + 2-oxoglutarate = 3-methyl-2-oxobutanoate + L-glutamate [RHEA:24813]
  L-isoleucine + 2-oxoglutarate = (S)-3-methyl-2-oxopentanoate + L-glutamate [RHEA:24801]
  L-leucine + 2-oxoglutarate = 4-methyl-2-oxopentanoate + L-glutamate [RHEA:18321]
